Organism: Candidatus Chryseobacterium massiliense. Proteins placed by automatic annotation (unreviewed entries).

Sub-pathway: 2-amino-4-hydroxy-6-hydroxymethyl-7,8-dihydropteridine diphosphate from 7,8-dihydroneopterin triphosphate
Step 3 of 4: dihydroneopterin aldolase (EC 4.1.2.25). Genes: folB (DRF68_05050, A0A3D9BEI4)
  7,8-dihydroneopterin = 6-hydroxymethyl-7,8-dihydropterin + glycolaldehyde [RHEA:10540]

Sub-pathway: 5,6,7,8-tetrahydrofolate from 7,8-dihydrofolate
Step 1 of 1: dihydrofolate reductase (EC 1.5.1.3). Genes: DRF68_09240 (A0A3D9BA22)
  (6S)-5,6,7,8-tetrahydrofolate + NADP(+) = 7,8-dihydrofolate + NADPH + H(+) [RHEA:15009]

Not placed at a step:
Other members. Genes: folK (DRF68_05845, A0A3D9BDQ9)

Pathway: tetrahydrofolate biosynthesis (cofactor biosynthesis) in Candidatus Chryseobacterium massiliense.
